Organism: Calamus simplicifolius
Source: MapMan bin assignment (PLAZA 5.0)

Genes assigned to this bin (1):
- CALSI_Maker00045396

MapMan bin: RNA processing > RNA surveillance > exosome complex > associated co-factor activities > regulatory cofactor (RST1)
Identifier: 16.4.1.2.7
Parent bin: RNA processing > RNA surveillance > exosome complex > associated co-factor activities
